1-deoxy-D-xylulose 5-phosphate biosynthesis in Maledivibacter halophilus

Class: Metabolic intermediate biosynthesis. Proteins placed by automatic annotation (unreviewed entries).

Sub-pathway: 1-deoxy-D-xylulose 5-phosphate from D-glyceraldehyde 3-phosphate and pyruvate
Step 1 of 1: 1-deoxy-D-xylulose-5-phosphate synthase (EC 2.2.1.7). Genes: dxs (SAMN02194393_02598, A0A1T5L8L5)
  D-glyceraldehyde 3-phosphate + pyruvate + H(+) = 1-deoxy-D-xylulose 5-phosphate + CO2 [RHEA:12605]
